EMBL GEMs Haemophilus felis CCUG 31170: Cofactor and Prosthetic Group Biosynthesis
Organism: Haemophilus felis CCUG 31170
127 reactions and 103 genes.
The model file names no subsystems; reactions are grouped by the subsystem or pathway that their identifiers have in BiGG, VMH, KEGG or MetaCyc, so a group may be only a fragment of its pathway.

1. 4-aminobenzoate synthase, EC 4.1.3.38
   4-amino-4-deoxychorismate → 4-Aminobenzoate + H+ + Pyruvate  (cytosol)
   Genes: WP_078240141.1

2. Dihydropteroate synthase, EC 2.5.1.15
   4-Aminobenzoate + 6-hydroxymethyl-dihydropterin pyrophosphate → Dihydropteroate + Diphosphate  (cytosol)
   Genes: WP_078240613.1

3. Dihydrofolate synthase, EC 6.3.2.17
   ATP + Dihydropteroate + L-Glutamate → ADP + 7,8-Dihydrofolate + H+ + Phosphate  (cytosol)
   Genes: WP_078240093.1

4. Dihydrofolate reductase, EC 1.5.1.3
   7,8-Dihydrofolate + H+ + NADPH ⇌ NADP+ + 5,6,7,8-Tetrahydrofolate  (cytosol)
   Genes: WP_078239094.1

5. 1-deoxy-D-xylulose 5-phosphate synthase, EC 2.2.1.7
   Glyceraldehyde 3-phosphate + H+ + Pyruvate → CO2 + 1-deoxy-D-xylulose 5-phosphate  (cytosol)
   Genes: WP_078239221.1

6. 1-deoxy-D-xylulose reductoisomerase, EC 1.1.1.267
   1-deoxy-D-xylulose 5-phosphate + H+ + NADPH → 2-C-methyl-D-erythritol 4-phosphate + NADP+  (cytosol)
   Genes: WP_078239468.1

7. 2-C-methyl-D-erythritol 4-phosphate cytidylyltransferase, EC 2.7.7.60
   2-C-methyl-D-erythritol 4-phosphate + CTP + H+ → 4-(cytidine 5'-diphospho)-2-C-methyl-D-erythritol + Diphosphate  (cytosol)
   Genes: WP_078239187.1

8. 4-(cytidine 5'-diphospho)-2-C-methyl-D-erythritol kinase, EC 2.7.1.148
   4-(cytidine 5'-diphospho)-2-C-methyl-D-erythritol + ATP → 2-phospho-4-(cytidine 5'-diphospho)-2-C-methyl-D-erythritol + ADP + H+  (cytosol)
   Genes: WP_078240180.1

9. 2-C-methyl-D-erythritol 2,4-cyclodiphosphate synthase, EC 4.6.1.12
   2-phospho-4-(cytidine 5'-diphospho)-2-C-methyl-D-erythritol → 2-C-methyl-D-erythritol 2,4-cyclodiphosphate + CMP  (cytosol)
   Genes: WP_078239188.1

10. 2C-methyl-D-erythritol 2,4 cyclodiphosphate dehydratase
   2-C-methyl-D-erythritol 2,4-cyclodiphosphate + NADH → 1-hydroxy-2-methyl-2-(E)-butenyl 4-diphosphate + H2O + NAD+  (cytosol)
   Genes: WP_078240366.1

11. 1-hydroxy-2-methyl-2-(E)-butenyl 4-diphosphate reductase (dmpp), EC 1.17.1.2
   H+ + 1-hydroxy-2-methyl-2-(E)-butenyl 4-diphosphate + NADH → Dimethylallyl diphosphate + H2O + NAD+  (cytosol)
   Genes: WP_078240000.1 or WP_078240164.1

12. Dimethylallyltranstransferase, EC 2.5.1.1
   Dimethylallyl diphosphate + Isopentenyl diphosphate → Geranyl diphosphate + Diphosphate  (cytosol)
   Genes: WP_078240696.1

13. Geranyltranstransferase, EC 2.5.1.10
   Geranyl diphosphate + Isopentenyl diphosphate → Farnesyl diphosphate + Diphosphate  (cytosol)
   Genes: WP_078240696.1

14. Octaprenyl pyrophosphate synthase, EC 2.5.1.90
   Farnesyl diphosphate + 5 Isopentenyl diphosphate → All-trans-Octaprenyl diphosphate + 5 Diphosphate  (cytosol)
   Genes: WP_078239529.1

15. 1,4-dihydroxy-2-naphthoate octaprenyltransferase
   1,4-Dihydroxy-2-naphthoate + All-trans-Octaprenyl diphosphate → 2-Demethylmenaquinone 8 + CO2 + H+ + Diphosphate  (cytosol)
   Genes: WP_078240017.1

16. S-adenosylmethione:2-demethylmenaquinone methyltransferase
   2-Demethylmenaquinone 8 + S-Adenosyl-L-methionine → S-Adenosyl-L-homocysteine + H+ + Menaquinone 8  (cytosol)
   Genes: WP_078239083.1 or WP_078240016.1

17. 1,4-dihydroxy-2-naphthoate octaprenyltransferase, EC 2.5.1.74
   1,4-Dihydroxy-2-naphthoate + H+ + All-trans-Octaprenyl diphosphate → 2-Demethylmenaquinol 8 + CO2 + Diphosphate  (cytosol)
   Genes: WP_078240017.1

18. S-adenosylmethione:2-demthylmenaquinole methyltransferase (menaquinone 8), EC 2.1.1.163
   2-Demethylmenaquinol 8 + S-Adenosyl-L-methionine → S-Adenosyl-L-homocysteine + H+ + Menaquinol 8  (cytosol)
   Genes: WP_078239083.1

19. Hydroxybenzoate octaprenyltransferase, EC 2.5.1.39
   4-Hydroxybenzoate + All-trans-Octaprenyl diphosphate → 3-Octaprenyl-4-hydroxybenzoate + Diphosphate  (cytosol)
   Genes: WP_078239171.1

20. Octaprenyl-hydroxybenzoate decarboxylase, EC 4.1.1.98
   3-Octaprenyl-4-hydroxybenzoate + H+ → 2-Octaprenylphenol + CO2  (cytosol)
   Genes: WP_078239259.1 or WP_078240152.1 or (WP_078239259.1 and WP_078240152.1)

21. 2-Octaprenylphenol hydroxylase
   2-Octaprenylphenol + 0.5 O2 → 2-Octaprenyl-6-hydroxyphenol  (cytosol)
   Genes: WP_078239074.1

22. Undecaprenyl diphosphate synthase, EC 2.5.1, 2.5.1.31, 2.5.1.
   Farnesyl diphosphate + 8 Isopentenyl diphosphate → 8 Diphosphate + Undecaprenyl diphosphate  (cytosol)
   Genes: WP_078239503.1

23. 1-hydroxy-2-methyl-2-(E)-butenyl 4-diphosphate reductase (ipdp), EC 1.17.1.2
   H+ + 1-hydroxy-2-methyl-2-(E)-butenyl 4-diphosphate + NADH → H2O + Isopentenyl diphosphate + NAD+  (cytosol)
   Genes: WP_078240000.1 or WP_078240164.1

24. 2C-methyl-D-erythritol 2,4 cyclodiphosphate dehydratase
   2-C-methyl-D-erythritol 2,4-cyclodiphosphate + 2 Flavodoxin reduced + H+ → 2 Flavodoxin semi oxidized + 1-hydroxy-2-methyl-2-(E)-butenyl 4-diphosphate + H2O  (cytosol)
   Genes: WP_078240366.1 and WP_078240578.1

25. Thiazole phosphate synthesis
   ATP + L-Cysteine + 1-deoxy-D-xylulose 5-phosphate + L-Tyrosine → 4-Methyl-5-(2-phosphoethyl)-thiazole + L-Alanine + AMP + CO2 + H+ + H2O + Diphosphate + 4-Hydroxy-benzyl alcohol  (cytosol)
   Genes: WP_078240089.1

26. Thiamine-phosphate diphosphorylase, EC 2.5.1.3
   2-Methyl-4-amino-5-hydroxymethylpyrimidine diphosphate + 4-Methyl-5-(2-phosphoethyl)-thiazole + H+ → Diphosphate + Thiamin monophosphate  (cytosol)
   Genes: WP_078240282.1

27. Thiamine-phosphate kinase, EC 2.7.4.16
   ATP + Thiamin monophosphate → ADP + Thiamine diphosphate  (cytosol)
   Genes: WP_078240089.1 or WP_078240698.1

28. 2-oxoglutarate decarboxylase, EC 4.1.1.71
   2-Oxoglutarate + H+ + Thiamine diphosphate → CO2 + Succinate semialdehyde-thiamin diphosphate anion  (cytosol)
   Genes: WP_078238694.1

29. 2-succinyl-6-hydroxy-2,4-cyclohexadiene 1-carboxylate synthase
   Isochorismate + Succinate semialdehyde-thiamin diphosphate anion → 2-Succinyl-6-hydroxy-2,4-cyclohexadiene-1-carboxylate + Pyruvate + Thiamine diphosphate  (cytosol)
   Genes: WP_078238694.1

30. O-succinylbenzoate-CoA synthase, EC 4.2.1.113
   2-Succinyl-6-hydroxy-2,4-cyclohexadiene-1-carboxylate → H2O + O-Succinylbenzoate  (cytosol)
   Genes: WP_078239146.1

31. O-succinylbenzoate-CoA ligase, EC 6.2.1.26
   ATP + CoA + O-Succinylbenzoate → AMP + Diphosphate + O-Succinylbenzoyl-CoA  (cytosol)
   Genes: WP_078240581.1

32. 1,4-dihydroxy-2-napthoyl-CoA synthase
   H+ + O-Succinylbenzoyl-CoA → 1,4-dihydroxy-2-napthoyl-CoA + H2O  (cytosol)
   Genes: WP_078238834.1

33. 1,4-dihydroxy-2-napthoyl-CoA thioesterase
   1,4-dihydroxy-2-napthoyl-CoA + H2O → CoA + 1,4-Dihydroxy-2-naphthoate + H+  (cytosol)
   Genes: WP_078238746.1

34. Naphthoate synthase, EC 4.1.3.36
   O-Succinylbenzoyl-CoA → CoA + 1,4-Dihydroxy-2-naphthoate  (cytosol)
   Genes: WP_078238834.1

35. Alanine transaminase
   L-Alanine + Pyridoxal 5'-phosphate → Pyridoxamine 5'-phosphate + Pyruvate  (cytosol)
   Genes: WP_078240328.1

36. Pyridoxamine 5'-phosphate oxidase, EC 1.4.3.5
   H2O + O2 + Pyridoxamine 5'-phosphate → Hydrogen peroxide + Ammonium + Pyridoxal 5'-phosphate  (cytosol)

37. D-alanine transaminase
   D-Alanine + Pyridoxal 5'-phosphate → Pyridoxamine 5'-phosphate + Pyruvate  (cytosol)
   Genes: WP_078240328.1

38. Pyridoxal 5-phosphate phosphatase, EC 3.1.3.74
   H2O + Pyridoxal 5'-phosphate → Phosphate + Pyridoxal  (cytosol)
   Genes: WP_078239441.1 or WP_078240159.1 or WP_078240654.1

39. Pyridoxal kinase, EC 2.7.1.35
   ATP + Pyridoxal → ADP + H+ + Pyridoxal 5'-phosphate  (cytosol)
   Genes: WP_078240159.1

40. 4-amino-2-methyl-5-phosphomethylpyrimidine synthetase
   5-amino-1-(5-phospho-D-ribosyl)imidazole + H2O → 4-Amino-2-methyl-5-phosphomethylpyrimidine + 2 Formate + 4 H+  (cytosol)
   Genes: WP_078239998.1

41. Phosphomethylpyrimidine kinase, EC 2.7.4.7
   4-Amino-2-methyl-5-phosphomethylpyrimidine + ATP → 2-Methyl-4-amino-5-hydroxymethylpyrimidine diphosphate + ADP  (cytosol)
   Genes: WP_078240283.1

42. 4-amino-2-methyl-5-phosphomethylpyrimidine synthetase
   5-amino-1-(5-phospho-D-ribosyl)imidazole + H2O + NAD+ → 4-Amino-2-methyl-5-phosphomethylpyrimidine + 2 Formate + 3 H+ + NADH  (cytosol)
   Genes: WP_078239998.1

43. Biotin synthase (ala-L producing)
   L-Cysteine + Dethiobiotin → L-Alanine + Biotin + 2 H+  (cytosol)
   Genes: WP_078239353.1

44. Biotin synthase, EC 2.8.1.6
   Dethiobiotin + 2 Sulfur ⇌ Biotin + Hydrogen sulfide  (cytosol)

45. Biotin synthase, EC 2.8.1.6
   S-Adenosyl-L-methionine + Dethiobiotin + Sulfur → Biotin + 5'-Deoxyadenosine + H+ + L-Methionine  (cytosol)
   Genes: WP_078239353.1

46. 5'-deoxyadenosine nuclosidase
   5'-Deoxyadenosine + H2O → 5'-deoxyribose + Adenine  (cytosol)
   Genes: WP_078240212.1

47. Chorismate pyruvate lyase, EC 4.1.3.40
   Chorismate → 4-Hydroxybenzoate + Pyruvate  (cytosol)
   Genes: WP_078238946.1

48. Cyclic pyranopterin monophosphate synthase, EC 4.1.99.18
   GTP + H2O → Cyclic pyranopterin monophosphate + Diphosphate  (cytosol)
   Genes: WP_078240121.1 and WP_078240135.1

49. Molybdopterin synthase
   Cyclic pyranopterin monophosphate + Cu2+ + 2 MoaD Protein with thiocarboxylate → 5 H+ + 2 MoaD Protein with carboxylate + Molybdopterin  (cytosol)
   Genes: WP_078240119.1 and WP_078240120.1

50. Molybdopterin synthase sulfurylase
   ATP + H+ + MoaD Protein with carboxylate → MoaD Protein with bound AMP + Diphosphate  (cytosol)
   Genes: WP_078239638.1

51. MoaD sulfuration (nadh, assumed)
   IscS with bound sulfur + MoaD Protein with bound AMP + NADH → AMP + IscS sulfur acceptor protein + MoaD Protein with thiocarboxylate + NAD+  (cytosol)
   Genes: WP_078238960.1 and WP_078240120.1

52. ISC Cysteine desulfuration
   L-Cysteine + IscS sulfur acceptor protein → L-Alanine + IscS with bound sulfur  (cytosol)
   Genes: WP_078238960.1

53. ISC [2Fe-2S] regeneration
   [2Fe-1S] desulfurated iron-sulfur cluster + IscS with bound sulfur + IscU scaffold protein → 4 H+ + IscS sulfur acceptor protein + IscU with bound [2Fe-2S] cluster  (cytosol)
   Genes: WP_078238959.1 and WP_078238960.1

54. ISC [2Fe-2S] Synthesis II
   FADH2 + 2 Fe2+ + 2 IscS with bound sulfur + IscU with bound [2Fe-2S] cluster → FAD + 6 H+ + 2 IscS sulfur acceptor protein + IscU with two bound [2Fe-2S] clusters  (cytosol)
   Genes: WP_078238959.1 and WP_078238960.1 and WP_078239061.1

55. ISC [4Fe-4S] Reduction
   FADH2 + 2 H+ + IscU with two bound [2Fe-2S] clusters → FAD + IscU with bound [4Fe-4S] cluster  (cytosol)
   Genes: WP_078238959.1

56. ISC [4Fe-4S] Transfer
   4 H+ + IscU with bound [4Fe-4S] cluster → [4Fe-4S] iron-sulfur cluster + IscU scaffold protein  (cytosol)
   Genes: WP_078238959.1 and WP_078238971.1

57. Lipoate synthase
   [4Fe-4S] iron-sulfur cluster + 2 S-Adenosyl-L-methionine + H+ + NAD+ + Octanoate (protein bound) → [2Fe-2S] iron-sulfur cluster + 2 5'-Deoxyadenosine + 2 Fe2+ + Lipoate (protein bound) + 2 L-Methionine + NADH  (cytosol)
   Genes: WP_078239615.1

58. Biotin synthase
   [2Fe-2S] iron-sulfur cluster + S-Adenosyl-L-methionine + Dethiobiotin → [2Fe-1S] desulfurated iron-sulfur cluster + Biotin + 5'-Deoxyadenosine + H+ + L-Methionine  (cytosol)
   Genes: WP_078239353.1

59. Ferrochelatase, EC 4.99.1.1
   Fe2+ + Protoporphyrin → 2 H+ + Protoheme  (cytosol)
   Genes: WP_078240686.1

60. ISC [2Fe-2S] Transfer
   4 H+ + IscU with bound [2Fe-2S] cluster → [2Fe-2S] iron-sulfur cluster + IscU scaffold protein  (cytosol)
   Genes: WP_078238959.1 and WP_078238971.1

61. Molybdopterin adenylyltransferase, EC 2.7.7.75
   ATP + H+ + Molybdopterin → Adenylated molybdopterin + Diphosphate  (cytosol)

62. Bis-molybdenum cofactor synthase
   Molybdenum cofactor + Adenylated molybdopterin → AMP + Bis-molybdenum cofactor + Cu2+  (cytosol)
   Genes: WP_078239639.1

63. Bis-molybdopterin guanine dinucleotide synthase (single GDP)
   Bis-molybdenum cofactor + GTP + H+ → Bis-molybdopterin mono-guanine dinucleotide + Diphosphate  (cytosol)
   Genes: WP_078240397.1 or (WP_078239754.1 and WP_078240397.1)

64. Bis-molybdopterin guanine dinucleotide synthase
   Bis-molybdopterin mono-guanine dinucleotide + GTP + H+ → Bis-molybdopterin guanine dinucleotide + Diphosphate  (cytosol)
   Genes: WP_078240397.1 or (WP_078239754.1 and WP_078240397.1)

65. Molybdenum cofactor synthase
   2 H+ + Molybdate + Adenylated molybdopterin → AMP + Cu2+ + H2O + Molybdenum cofactor  (cytosol)
   Genes: WP_078239639.1

66. 3,4-Dihydroxy-2-butanone-4-phosphate synthase, EC 4.1.99.12
   D-Ribulose 5-phosphate → 3,4-dihydroxy-2-butanone 4-phosphate + Formate + H+  (cytosol)
   Genes: WP_078239920.1

67. Riboflavin synthase, EC 2.5.1.78
   4-(1-D-Ribitylamino)-5-aminouracil + 3,4-dihydroxy-2-butanone 4-phosphate → 6,7-Dimethyl-8-(1-D-ribityl)lumazine + 2 H2O + Phosphate  (cytosol)
   Genes: WP_078240131.1

68. Riboflavin synthase, EC 2.5.1.9
   2 6,7-Dimethyl-8-(1-D-ribityl)lumazine → 4-(1-D-Ribitylamino)-5-aminouracil + Riboflavin  (cytosol)
   Genes: WP_078240091.1

69. Flavin reductase, EC 1.5.1.41
   H+ + NADPH + Riboflavin → NADP+ + Reduced riboflavin  (cytosol)
   Genes: WP_078238784.1

70. Flavin reductase (NAD), EC 1.5.1.41
   H+ + NADH + Riboflavin → NAD+ + Reduced riboflavin  (cytosol)
   Genes: WP_078238784.1

71. Riboflavin kinase, EC 2.7.1.26
   ATP + Riboflavin → ADP + FMN + H+  (cytosol)
   Genes: WP_078239401.1

72. FMN adenylyltransferase, EC 2.7.7.2
   ATP + FMN + H+ → FAD + Diphosphate  (cytosol)
   Genes: WP_078239401.1

73. Erythrose 4-phosphate dehydrogenase, EC 1.2.1.72
   D-Erythrose 4-phosphate + H2O + NAD+ ⇌ 4-Phospho-D-erythronate + 2 H+ + NADH  (cytosol)
   Genes: WP_078240643.1

74. Erythronate 4-phosphate (4per) dehydrogenase, EC 1.1.1.290
   4-Phospho-D-erythronate + NAD+ ⇌ H+ + NADH + 2-Oxo-3-hydroxy-4-phosphobutanoate  (cytosol)

75. O-Phospho-4-hydroxy-L-threonine:2-oxoglutarate aminotransferase, EC 2.6.1.52
   L-Glutamate + 2-Oxo-3-hydroxy-4-phosphobutanoate ⇌ 2-Oxoglutarate + O-Phospho-4-hydroxy-L-threonine  (cytosol)
   Genes: WP_078239979.1

76. 2-succinyl-5-enolpyruvyl-6-hydroxy-3-cyclohexene-1-carboxylate synthase, EC 2.2.1.9
   2-Oxoglutarate + H+ + Isochorismate → 2-succinyl-5-enolpyruvyl-6-hydroxy-3-cyclohexene-1-carboxylate + CO2  (cytosol)
   Genes: WP_078238694.1

77. 2-succinyl-6-hydroxy-2,4-cyclohexadiene 1-carboxylate synthase, EC 4.2.99.20
   2-succinyl-5-enolpyruvyl-6-hydroxy-3-cyclohexene-1-carboxylate → 2-Succinyl-6-hydroxy-2,4-cyclohexadiene-1-carboxylate + Pyruvate  (cytosol)
   Genes: WP_078238819.1

78. 4-Hydroxy-L-threonine synthase, EC 4.2.3.1
   H2O + O-Phospho-4-hydroxy-L-threonine → 4-Hydroxy-L-threonine + Phosphate  (cytosol)
   Genes: WP_078239953.1

79. 4-Hydroxy-L-threonine kinase, EC 2.7.1
   4-Hydroxy-L-threonine + ATP → ADP + H+ + O-Phospho-4-hydroxy-L-threonine  (cytosol)
   Genes: WP_078239954.1

80. GDP diphosphokinase, EC 2.7.6.5
   ATP + GDP → AMP + H+ + Guanosine 3',5'-bis(diphosphate)  (cytosol)
   Genes: WP_078238949.1 or WP_078239935.1

81. Guanosine-3',5'-bis(diphosphate) 3'-diphosphatase, EC 3.1.7.2
   H2O + Guanosine 3',5'-bis(diphosphate) → GDP + Diphosphate  (cytosol)
   Genes: WP_078238949.1

82. Gamma-glutamylcysteine synthetase, EC 6.3.2.2
   ATP + L-Cysteine + L-Glutamate → ADP + Gamma-L-Glutamyl-L-cysteine + H+ + Phosphate  (cytosol)
   Genes: WP_078238668.1

83. Glutathione synthetase, EC 6.3.2.3
   ATP + Gamma-L-Glutamyl-L-cysteine + Glycine → ADP + Reduced glutathione + H+ + Phosphate  (cytosol)

84. Glutathione oxidoreductase, EC 1.8.1.7
   Oxidized glutathione + H+ + NADPH ⇌ 2 Reduced glutathione + NADP+  (cytosol)
   Genes: WP_078239840.1

85. GTP cyclohydrolase I, EC 3.5.4.16
   GTP + H2O → 2-Amino-4-hydroxy-6-(erythro-1,2,3-trihydroxypropyl)dihydropteridine triphosphate + Formate + H+  (cytosol)
   Genes: WP_078239640.1

86. Dihydroneopterin triphosphate pyrophosphatase, EC 3.6.1.67
   2-Amino-4-hydroxy-6-(erythro-1,2,3-trihydroxypropyl)dihydropteridine triphosphate + H2O → Dihydroneopterin monophosphate + H+ + Diphosphate  (cytosol)
   Genes: WP_078239060.1 or WP_078239556.1 or WP_078239592.1 or WP_078240020.1

87. Dihydroneopterin monophosphate dephosphorylase, EC 3.6.1.-
   Dihydroneopterin monophosphate + H2O → Dihydroneopterin + Phosphate  (cytosol)
   Genes: WP_078239060.1 or WP_078240020.1

88. Dihydroneopterin aldolase reversible, EC 4.1.2.25
   Dihydroneopterin ⇌ 6-hydroxymethyl dihydropterin + Glycolaldehyde  (cytosol)
   Genes: WP_078239774.1

89. 6-hydroxymethyl-dihydropterin pyrophosphokinase, EC 2.7.6.3
   6-hydroxymethyl dihydropterin + ATP → 6-hydroxymethyl-dihydropterin pyrophosphate + AMP + H+  (cytosol)
   Genes: WP_078239345.1

90. GTP cyclohydrolase II (25drapp), EC 3.5.4.25
   GTP + 3 H2O → 2,5-Diamino-6-(ribosylamino)-4-(3H)-pyrimidinone 5'-phosphate + Formate + 2 H+ + Diphosphate  (cytosol)
   Genes: WP_078240528.1

91. Diaminohydroxyphosphoribosylaminopryrimidine deaminase (25drapp), EC 3.5.4.26
   2,5-Diamino-6-(ribosylamino)-4-(3H)-pyrimidinone 5'-phosphate + H+ + H2O → 5-Amino-6-(5'-phosphoribosylamino)uracil + Ammonium  (cytosol)
   Genes: WP_078240743.1

92. 5-amino-6-(5-phosphoribosylamino)uracil reductase, EC 1.1.1.193
   5-Amino-6-(5'-phosphoribosylamino)uracil + H+ + NADPH → 5-Amino-6-(5'-phosphoribitylamino)uracil + NADP+  (cytosol)
   Genes: WP_078240743.1

93. Pyrimidine phosphatase, EC 3.1.3.-
   5-Amino-6-(5'-phosphoribitylamino)uracil + H2O → 4-(1-D-Ribitylamino)-5-aminouracil + Phosphate  (cytosol)

94. GTP diphosphokinase, EC 2.7.6.5
   ATP + GTP → AMP + Guanosine 3'-diphosphate 5'-triphosphate + H+  (cytosol)
   Genes: WP_078239935.1

95. Guanosine 3'-diphosphate 5'-triphosphate 3'-diphosphatase, EC 3.1.7.2
   Guanosine 3'-diphosphate 5'-triphosphate + H2O → GTP + Diphosphate  (cytosol)
   Genes: WP_078238949.1

96. Guanosine-5'-triphosphate,3'-diphosphate diphosphatase, EC 3.6.1.40
   Guanosine 3'-diphosphate 5'-triphosphate + H2O → H+ + Phosphate + Guanosine 3',5'-bis(diphosphate)  (cytosol)
   Genes: WP_078238980.1

97. Hydroxyethylthiazole kinase, EC 2.7.1.50
   4-Methyl-5-(2-hydroxyethyl)-thiazole + ATP → 4-Methyl-5-(2-phosphoethyl)-thiazole + ADP + H+  (cytosol)
   Genes: WP_078240284.1

98. Hydroxymethylpyrimidine kinase (ATP), EC 2.7.1.49
   4-Amino-5-hydroxymethyl-2-methylpyrimidine + ATP → 4-Amino-2-methyl-5-phosphomethylpyrimidine + ADP + H+  (cytosol)
   Genes: WP_078239024.1 or WP_078240159.1 or WP_078240283.1

99. Isochorismate synthase, EC 5.4.4.2
   Chorismate ⇌ Isochorismate  (cytosol)
   Genes: WP_078238693.1

100. Lipoyl(octanoyl) transferase
   H+ + Octanoyl-ACP (n-C8:0ACP) → Acyl carrier protein + Octanoate (protein bound)  (cytosol)
   Genes: WP_078239616.1

101. 3-methyl-2-oxobutanoate hydroxymethyltransferase, EC 2.1.2.11
   3-Methyl-2-oxobutanoate + H2O + 5,10-Methylenetetrahydrofolate → 2-Dehydropantoate + 5,6,7,8-Tetrahydrofolate  (cytosol)

102. 2-dehydropantoate 2-reductase, EC 1.1.1.169
   2-Dehydropantoate + H+ + NADPH → NADP+ + (R)-Pantoate  (cytosol)
   Genes: WP_078240076.1

103. Pantothenate synthase, EC 6.3.2.1
   Beta-Alanine + ATP + (R)-Pantoate → AMP + H+ + (R)-Pantothenate + Diphosphate  (cytosol)

104. Pantothenate kinase, EC 2.7.1.33
   ATP + (R)-Pantothenate → D-4'-Phosphopantothenate + ADP + H+  (cytosol)
   Genes: WP_078239192.1

105. Phosphopantothenate-cysteine ligase, EC 6.3.2.5
   D-4'-Phosphopantothenate + CTP + L-Cysteine → N-((R)-4-Phosphopantothenoyl)-L-cysteine + CMP + H+ + Diphosphate  (cytosol)
   Genes: WP_078239410.1

106. Phosphopantothenoylcysteine decarboxylase, EC 4.1.1.36
   N-((R)-4-Phosphopantothenoyl)-L-cysteine + H+ → CO2 + Pantetheine 4'-phosphate  (cytosol)
   Genes: WP_078239410.1

107. Pantetheine-phosphate adenylyltransferase, EC 2.7.7.3
   ATP + H+ + Pantetheine 4'-phosphate → Dephospho-CoA + Diphosphate  (cytosol)
   Genes: WP_078239612.1

108. Dephospho-CoA kinase, EC 2.7.1.24
   ATP + Dephospho-CoA → ADP + CoA + H+  (cytosol)
   Genes: WP_078239379.1

109. NAD diphosphatase, EC 3.6.1.9
   H2O + NAD+ → AMP + 2 H+ + NMN  (cytosol)
   Genes: WP_078239499.1 or WP_078240019.1

110. Nicotinamide-nucleotide adenylyltransferase, EC 2.7.7.18
   ATP + H+ + NMN → NAD+ + Diphosphate  (cytosol)
   Genes: WP_078239922.1

111. NAD kinase, EC 2.7.1.23
   ATP + NAD+ → ADP + H+ + NADP+  (cytosol)
   Genes: WP_078240217.1

112. NAD synthase (nh3), EC 6.3.1.5
   ATP + Deamino-NAD+ + Ammonium → AMP + H+ + NAD+ + Diphosphate  (cytosol)

113. Octanoate non-lipoylated apo domain ligase
   ATP + H+ + Octanoate (n-C8:0) → AMP + Octanoate (protein bound) + Diphosphate  (cytosol)
   Genes: WP_078239093.1

114. Pyridoxamine kinase, EC 2.7.1.35
   ATP + Pyridoxamine → ADP + H+ + Pyridoxamine 5'-phosphate  (cytosol)
   Genes: WP_078240159.1

115. Ribosylnicotinamide kinase, EC 2.7.1.22
   ATP + N Ribosylnicotinamide C11H15N2O5 → ADP + H+ + NMN  (cytosol)
   Genes: WP_078239922.1

116. Oxygen Independent coproporphyrinogen-III oxidase, EC 1.3.99.22
   2 S-Adenosyl-L-methionine + Coproporphyrinogen III → 2 CO2 + 2 5'-Deoxyadenosine + 2 L-Methionine + Protoporphyrinogen IX  (cytosol)
   Genes: WP_078238783.1 or WP_078240138.1

117. Protoporphyrinogen oxidase (aerobic), EC 1.3.3.4
   1.5 O2 + Protoporphyrinogen IX → 3 H2O + Protoporphyrin  (cytosol)
   Genes: WP_078239803.1 or WP_078240441.1

118. Protoporphyrinogen oxidase (anaerobic), EC 1.3.3.4
   3 Fumarate + Protoporphyrinogen IX → Protoporphyrin + 3 Succinate  (cytosol)
   Genes: WP_078239803.1

119. Glutamate-1-semialdehyde aminotransferase, EC 5.4.3.8
   L-Glutamate 1-semialdehyde ⇌ 5-Amino-4-oxopentanoate  (cytosol)
   Genes: WP_078240560.1

120. Porphobilinogen synthase, EC 4.2.1.24
   2 5-Amino-4-oxopentanoate → H+ + 2 H2O + Porphobilinogen  (cytosol)
   Genes: WP_078239079.1

121. Hydroxymethylbilane synthase, EC 4.3.1.8
   H2O + 4 Porphobilinogen → Hydroxymethylbilane + 4 Ammonium  (cytosol)
   Genes: WP_078239395.1

122. Uroporphyrinogen-III synthase, EC 4.2.1.75
   Hydroxymethylbilane → H2O + Uroporphyrinogen III  (cytosol)
   Genes: WP_078239396.1

123. Uroporphyrinogen decarboxylase (uroporphyrinogen III), EC 4.1.1.37
   4 H+ + Uroporphyrinogen III → 4 CO2 + Coproporphyrinogen III  (cytosol)
   Genes: WP_078239404.1

124. Glutamyl-tRNA reductase, EC 1.2.1.70
   L-Glutamyl-tRNA(Glu) + H+ + NADPH → L-Glutamate 1-semialdehyde + NADP+ + TRNA (Glu)  (cytosol)
   Genes: WP_078238887.1

125. Glutamyl-tRNA synthetase, EC 6.1.1.24
   ATP + L-Glutamate + TRNA (Glu) → AMP + L-Glutamyl-tRNA(Glu) + Diphosphate  (cytosol)
   Genes: WP_078239578.1

126. Pyridoxine 5-phosphate phosphatase, EC 3.1.3.74
   H2O + Pyridoxine 5'-phosphate → Phosphate + Pyridoxine  (cytosol)
   Genes: WP_078239441.1 or WP_078240159.1

127. Pyridoxine kinase, EC 2.7.1.35
   ATP + Pyridoxine → ADP + H+ + Pyridoxine 5'-phosphate  (cytosol)
   Genes: WP_078240159.1

Genes: WP_078239954.1, WP_078239953.1, WP_078240212.1, WP_078240141.1, WP_078240328.1, WP_078239083.1, WP_078240016.1, WP_078239998.1, WP_078240743.1, WP_078239639.1, WP_078240397.1, WP_078239754.1, WP_078239353.1, WP_078240180.1, WP_078238946.1, WP_078240121.1, WP_078240135.1, WP_078238783.1, WP_078240138.1, WP_078239920.1, WP_078239094.1, WP_078240093.1, WP_078240017.1, WP_078238834.1, WP_078238746.1, WP_078239774.1, WP_078240613.1, WP_078240696.1, WP_078240000.1, WP_078240164.1, WP_078239060.1, WP_078240020.1, WP_078239556.1, WP_078239592.1, WP_078239379.1, WP_078240076.1, WP_078239468.1, WP_078239221.1, WP_078240643.1, WP_078240686.1, WP_078238784.1, WP_078239401.1, WP_078240560.1, WP_078238949.1, WP_078239935.1, WP_078238668.1, WP_078238887.1, WP_078239578.1, WP_078239840.1, WP_078239640.1, WP_078240528.1, WP_078238980.1, WP_078239171.1, WP_078240284.1, WP_078239395.1, WP_078239024.1, WP_078240159.1, WP_078240283.1, WP_078239345.1, WP_078238959.1, WP_078238960.1, WP_078239061.1, WP_078238971.1, WP_078238693.1, WP_078239616.1, WP_078239615.1, WP_078240366.1, WP_078240578.1, WP_078239188.1, WP_078239187.1, WP_078240120.1, WP_078240119.1, WP_078239638.1, WP_078239499.1, WP_078240019.1, WP_078240217.1, WP_078239922.1, WP_078239529.1, WP_078239093.1, WP_078239979.1, WP_078239259.1, WP_078240152.1, WP_078239074.1, WP_078238694.1, WP_078239441.1, WP_078239192.1, WP_078239079.1, WP_078239410.1, WP_078239803.1, WP_078240441.1, WP_078239612.1, WP_078240654.1, WP_078240131.1, WP_078240091.1, WP_078238819.1, WP_078240581.1, WP_078239146.1, WP_078240089.1, WP_078240698.1, WP_078240282.1, WP_078239503.1, WP_078239396.1, WP_078239404.1